Riboflavin biosynthesis in Amphritea balenae

Class: Cofactor biosynthesis. Proteins placed by automatic annotation (unreviewed entries).

Sub-pathway: 2-hydroxy-3-oxobutyl phosphate from D-ribulose 5-phosphate
Step 1 of 1: 3,4-dihydroxy-2-butanone-4-phosphate synthase (EC 4.1.99.12). Genes: ribB (EHS89_18820, A0A3P1SLV7)
  D-ribulose 5-phosphate = (2S)-2-hydroxy-3-oxobutyl phosphate + formate + H(+) [RHEA:18457]

Sub-pathway: 5-amino-6-(D-ribitylamino)uracil from GTP
Step 1 of 4: GTP cyclohydrolase II (EC 3.5.4.25). Genes: ribA (EHS89_18865, A0A3P1SJX7)
  GTP + 4 H2O = 2,5-diamino-6-hydroxy-4-(5-phosphoribosylamino)-pyrimidine + formate + 2 phosphate + 3 H(+) [RHEA:23704]
Step 2 of 4: diaminohydroxyphosphoribosylaminopyrimidine deaminase (EC 3.5.4.26); 5-amino-6-(5-phosphoribosylamino)uracil reductase (EC 1.1.1.193). Genes: ribD (EHS89_18810, A0A3P1SJW9)
  2,5-diamino-6-hydroxy-4-(5-phosphoribosylamino)-pyrimidine + H2O + H(+) = 5-amino-6-(5-phospho-D-ribosylamino)uracil + NH4(+) [RHEA:21868]
  5-amino-6-(5-phospho-D-ribitylamino)uracil + NADP(+) = 5-amino-6-(5-phospho-D-ribosylamino)uracil + NADPH + H(+) [RHEA:17845]

Sub-pathway: riboflavin from 2-hydroxy-3-oxobutyl phosphate and 5-amino-6-(D-ribitylamino)uracil
Step 1 of 2: 6,7-dimethyl-8-ribityllumazine synthase (EC 2.5.1.78). Genes: ribH (EHS89_18825, A0A3P1SJ09)
  (2S)-2-hydroxy-3-oxobutyl phosphate + 5-amino-6-(D-ribitylamino)uracil = 6,7-dimethyl-8-(1-D-ribityl)lumazine + phosphate + 2 H2O + H(+) [RHEA:26152]
